EMBL GEMs Salinivibrio proteolyticus DSM 19052: Aromatic Compounds Degradation, B Ketoadipate pathway
Organism: Salinivibrio proteolyticus DSM 19052
5 reactions and 1 gene.
The model file names no subsystems; reactions are grouped by the subsystem or pathway that their identifiers have in BiGG, VMH, KEGG or MetaCyc, so a group may be only a fragment of its pathway.

- 3-Dehydroshikimate -> H2O + 3,4-Dihydroxybenzoate in the cytosol. Dehydroshikimate dehydratase (EC 4.2.1.118), no gene assigned.
- O2 + 3,4-Dihydroxybenzoate -> 2 H+ + Cis,cis-Butadiene-1,2,4-tricarboxylate in the cytosol. Protocatechuate 3 4 dioxygenase (EC 1.13.11.3), no gene assigned.
- H+ + Cis,cis-Butadiene-1,2,4-tricarboxylate -> 4-Carboxymuconolactone in the cytosol. MUCCY kt (EC 5.5.1.2), no gene assigned.
- H2O + 5-Oxo-4,5-dihydrofuran-2-acetate -> H+ + 3-Oxoadipate in the cytosol. 3-oxoadipate enol-lactone hydrolase (EC 3.1.1.24), encoded by WP_077674361.1.
- Succinyl-CoA + 3-Oxoadipate -> 3-Oxoadipyl-CoA + Succinate in the cytosol. 3-oxoadipate CoA-transferase (EC 2.8.3.6), no gene assigned.